Gluconeogenesis in Corynebacterium tuscaniense

Class: Carbohydrate biosynthesis. Proteins placed by automatic annotation (unreviewed entries).

Member: phosphoenolpyruvate carboxykinase (GTP) (EC 4.1.1.32). Genes: pckG (CJ203_09435, A0A2N6T336)
  oxaloacetate + GTP = phosphoenolpyruvate + GDP + CO2 [RHEA:10388]
Member: fructose-bisphosphatase (EC 3.1.3.11). Genes: glpX (CJ203_01100, A0A2N6T849)
  beta-D-fructose 1,6-bisphosphate + H2O = beta-D-fructose 6-phosphate + phosphate [RHEA:11064]
Member: glucose-6-phosphate isomerase (EC 5.3.1.9). Genes: pgi (CJ203_09770, A0A2N6T356)
  alpha-D-glucose 6-phosphate = beta-D-fructose 6-phosphate [RHEA:11816]
Member: triose-phosphate isomerase (EC 5.3.1.1). Genes: tpiA (CJ203_01395, A0A2N6T734)
  D-glyceraldehyde 3-phosphate = dihydroxyacetone phosphate [RHEA:18585]
Member: pyruvate carboxylase (EC 6.4.1.1). Genes: CJ203_06855 (A0A2N6T4N1)
  hydrogencarbonate + pyruvate + ATP = oxaloacetate + ADP + phosphate + H(+) [RHEA:20844]
